Organism: Homo sapiens

Predicted complexes listed under this subunit:
1. GSTZ1, BPHL, PLA2G4D, [this subunit] [hu.MAP3]

Subunit: NMNAT3